# O-Antigen repeat unit biosynthesis - Streptomyces albidoflavus
KEGG pathway salb00542
Organism: Streptomyces albidoflavus (Prokaryotes > Bacteria > Actinomycetota > Streptomyces)
Projected from a reference pathway through KEGG orthologs, so not all of it need apply to this organism.
Class: Metabolism > Glycan biosynthesis and metabolism

Genes:
* XNR_1469: Undecaprenyl-phosphate N-acetylglucosaminyl 1-phosphate transferase [K02851; EC 2.7.8.33, 2.7.8.35]
